L-arginine biosynthesis in Cyclobacterium marinum DSM 745

Class: Amino-acid biosynthesis. Proteins placed by automatic annotation (unreviewed entries).

Sub-pathway: N(2)-acetyl-L-ornithine from L-glutamate
Step 1 of 4: amino-acid N-acetyltransferase (EC 2.3.1.1); glutamate N-acetyltransferase (EC 2.3.1.35). Genes: argJ (Cycma_3914, G0J6C8)
  L-glutamate + acetyl-CoA = N-acetyl-L-glutamate + CoA + H(+) [RHEA:24292]
  N(2)-acetyl-L-ornithine + L-glutamate = N-acetyl-L-glutamate + L-ornithine [RHEA:15349]
Step 2 of 4: acetylglutamate kinase (EC 2.7.2.8). Genes: argB (Cycma_4810, G0J5P6), argB (Cycma_3911, G0J6C5)
  N-acetyl-L-glutamate + ATP = N-acetyl-L-glutamyl 5-phosphate + ADP [RHEA:14629]
Step 3 of 4: N-acetyl-gamma-glutamyl-phosphate reductase (EC 1.2.1.38). Genes: argC (Cycma_4807, G0J5P3), argC (Cycma_3913, G0J6C7)
  N-acetyl-L-glutamate 5-semialdehyde + phosphate + NADP(+) = N-acetyl-L-glutamyl 5-phosphate + NADPH + H(+) [RHEA:21588]
Step 4 of 4: acetylornithine transaminase (EC 2.6.1.11). Genes: argD (Cycma_3912, G0J6C6)
  N(2)-acetyl-L-ornithine + 2-oxoglutarate = N-acetyl-L-glutamate 5-semialdehyde + L-glutamate [RHEA:18049]

Sub-pathway: carbamoyl phosphate from bicarbonate
Step 1 of 1: carbamoyl-phosphate synthase (glutamine-hydrolyzing) (EC 6.3.5.5). Genes: carA (Cycma_2618, G0IXD2)
  hydrogencarbonate + L-glutamine + 2 ATP + H2O = carbamoyl phosphate + L-glutamate + 2 ADP + phosphate + 2 H(+) [RHEA:18633]
  L-glutamine + H2O = L-glutamate + NH4(+) [RHEA:15889]

Sub-pathway: L-arginine from L-ornithine and carbamoyl phosphate
Step 3 of 3: argininosuccinate lyase (EC 4.3.2.1). Genes: argH (Cycma_4812, G0J5P8)
  2-(N(omega)-L-arginino)succinate = fumarate + L-arginine [RHEA:24020]

Not placed at a step:
Member: N-succinylornithine carbamoyltransferase (EC 2.1.3.11). Genes: argF' (Cycma_4809, G0J5P5)
  N(2)-succinyl-L-ornithine + carbamoyl phosphate = N(2)-succinyl-L-citrulline + phosphate + H(+) [RHEA:25884]
Other members. Genes: Cycma_4806 (G0J5P2)
